# Coenzyme metabolism > NAD/NADP biosynthesis > nicotinamide/nicotinate mononucleotide adenylyltransferase

Organism: Populus trichocarpa
Source: MapMan bin assignment (PLAZA 5.0)

Genes assigned to this bin (2):
- LOC18098778 (nicotinamide/nicotinic acid mononucleotide adenylyltransferase)
- LOC7481759 (nicotinamide/nicotinic acid mononucleotide adenylyltransferase)

Identifier: 7.9.3
Parent bin: Coenzyme metabolism > NAD/NADP biosynthesis
